One subsystem of EMBL GEMs Hydrogenoanaerobacterium saccharovorans CGMCC 1 5070, a genome-scale metabolic model of Hydrogenoanaerobacterium saccharovorans CGMCC 1 5070: 7 reactions and 9 genes.
The model file names no subsystems; reactions are grouped by the subsystem or pathway that their identifiers have in BiGG, VMH, KEGG or MetaCyc, so a group may be only a fragment of its pathway.

- ATP + (R)-Glycerate → D-Glycerate 2-phosphate + ADP + H+ in the cytosol. Glycerate kinase (EC 2.7.1.31), encoded by WP_092755018.1.
- 3-Phospho-D-glycerate + NAD+ → 3-Phosphohydroxypyruvate + H+ + NADH in the cytosol. Phosphoglycerate dehydrogenase (EC 1.1.1.95), encoded by WP_092754306.1.
- 3-Phosphohydroxypyruvate + L-Glutamate → 2-Oxoglutarate + O-Phospho-L-serine in the cytosol. Phosphoserine transaminase (EC 2.6.1.52), encoded by WP_092754309.1.
- H2O + O-Phospho-L-serine → Phosphate + L-Serine in the cytosol. Phosphoserine phosphatase (L-serine) (EC 3.1.3.3), encoded by WP_092753631.1 or WP_092755344.1.
- L-Serine + 5,6,7,8-Tetrahydrofolate ⇌ Glycine + H2O + 5,10-Methylenetetrahydrofolate in the cytosol. Glycine hydroxymethyltransferase, reversible (EC 2.1.2.1), encoded by WP_092753591.1.
- Acetyl-CoA + Glycine ⇌ L-2-Amino-3-oxobutanoate + CoA in the cytosol. Glycine C-acetyltransferase (EC 2.3.1.37), no gene assigned.
- L-Serine → Ammonium + Pyruvate in the cytosol. L-serine deaminase (EC 4.3.1.19), encoded by WP_092750778.1 or (WP_092756184.1 and WP_092756186.1).

Genes: WP_092753591.1, WP_092755018.1, WP_092754306.1, WP_092754309.1, WP_092753631.1, WP_092755344.1, WP_092750778.1, WP_092756184.1, WP_092756186.1

Subsystem: Glycine and Serine Metabolism